CA1P biosynthesis

Organism: Hordeum vulgare subsp. vulgare
Source: BarleyCyc enzyme list, placed on PMN pathways by enzyme name (computationally predicted pathway/genome database)

Identifier: PWYQT-4433
Synonyms: 2-carboxy-D-arabinitol 1-phosphate biosynthesis
Pathway class: Sugar Derivative Biosynthesis

Summary (from the reference record of this pathway):
General Information: 2-carboxy-D-arabinitol 1-phosphate (CA1P) limits photosynthetic CO2 assimilation at low light because it is a potent, naturally occurring inhibitor of Rubisco (ribulose-1,5-bisphosphate carboxylase/oxygenase; see Calvin-Benson-Bassham cycle). Indeed, Rubisco is only active when an essential lysine residue within the large subunit is carbamylated with CO2 followed by coordination of Mg2+ to form a ternary complex at the catalytic site [PMID 11848907]. CA1P is a naturally occurring analogue of the transition-state of the carboxylase reaction. Its tight binding to the active site of carbamylated Rubisco inhibits the enzyme's catalytic activity [PMID 16593807]. CA1P is important in the diurnal regulation of photosynthesis, particularly during periods of low irradiance or darkness. On transition from dark to light, Rubisco activase promotes the release of CA1P from the catalytic site of Rubisco, and free CA1P is rendered noninhibitory by the action of a light-activated CA1P-phosphatase. CA1P has been shown to be synthesized in a variety of plant species including Arabidopsis thaliana [PMID 16668153] but its biosynthetic pathway has only been determined by radiotracer experiments [PMID 16669073, 11917127] and no enzymes of this biosynthetic process have been characterized.

Reaction steps:
1. β-D-fructofuranose 1,6-bisphosphate => hamamelose-2^1,5-bisphosphate (RXNQT-4146)
   no enzyme is linked to this step in the database
2. hamamelose-2^1,5-bisphosphate + 2 H2O => hamamelose + 2 phosphate (RXNQT-4147)
   no enzyme is linked to this step in the database
3. hamamelose => 2-carboxy-D-arabinitol (RXNQT-4148)
   no enzyme is linked to this step in the database
4. H2O + 2-carboxy-D-arabinitol 1-phosphate => phosphate + 2-carboxy-D-arabinitol (EC 3.1.3.63; 2-CARBOXY-D-ARABINITOL-1-PHOSPHATASE-RXN)
   enzyme: 2-carboxy-D-arabinitol-1-phosphatase, encoded by HORVU.MOREX.r3.4HG0355420

Genes (1): HORVU.MOREX.r3.4HG0355420
